One subsystem of EMBL GEMs Halomonas cupida DSM 4740, a genome-scale metabolic model of Halomonas cupida DSM 4740: 41 reactions and 38 genes.
The model file names no subsystems; reactions are grouped by the subsystem or pathway that their identifiers have in BiGG, VMH, KEGG or MetaCyc, so a group may be only a fragment of its pathway.

1. Acetoacetate transport via proton symport
   Acetoacetate [extracellular space] + H+ [extracellular space] ⇌ Acetoacetate [cytosol] + H+ [cytosol]
   Genes: WP_073434449.1

2. Acetaldehyde reversible transport
   Acetaldehyde [extracellular space] ⇌ Acetaldehyde [cytosol]
   Genes: none (spontaneous)

3. 2 oxoglutarate reversible transport via symport
   2-Oxoglutarate [extracellular space] + H+ [extracellular space] ⇌ 2-Oxoglutarate [cytosol] + H+ [cytosol]
   Genes: WP_073436042.1

4. L alanine reversible transport via proton symport
   L-Alanine [extracellular space] + H+ [extracellular space] ⇌ L-Alanine [cytosol] + H+ [cytosol]
   Genes: WP_073433631.1 or WP_073433816.1 or WP_073435803.1

5. Alanine-Sodium symporter
   L-Alanine [extracellular space] + Sodium [extracellular space] → L-Alanine [cytosol] + Sodium [cytosol]
   Genes: WP_073433631.1

6. ARGtiDF
   L-Arginine [extracellular space] ⇌ L-Arginine [cytosol]
   Genes: WP_073435664.1

7. Butyrate transport via proton symport, reversible
   Butyrate (n-C4:0) [extracellular space] + H+ [extracellular space] ⇌ Butyrate (n-C4:0) [cytosol] + H+ [cytosol]
   Genes: WP_073434449.1

8. Benzoate transport (diffusion)
   Benzoate [extracellular space] ⇌ Benzoate [cytosol]
   Genes: none (spontaneous)

9. Choline transport via proton symport
   Choline [extracellular space] + H+ [extracellular space] ⇌ Choline [cytosol] + H+ [cytosol]
   Genes: WP_073436070.1 or WP_073436847.1

10. Citrate transport via sodium symport
   Citrate [extracellular space] + Sodium [extracellular space] → Citrate [cytosol] + Sodium [cytosol]
   Genes: WP_073433804.1

11. CO2 transporter via diffusion
   CO2 [extracellular space] ⇌ CO2 [cytosol]
   Genes: none (spontaneous)

12. Carnitine/butyrobetaine antiporter
   Gamma-butyrobetaine [cytosol] + L-Carnitine [extracellular space] → L-Carnitine [cytosol] + Gamma-butyrobetaine [extracellular space]
   Genes: WP_073436070.1

13. Deoxyadenosine transport in via proton symport
   Deoxyadenosine [extracellular space] + H+ [extracellular space] → Deoxyadenosine [cytosol] + H+ [cytosol]
   Genes: WP_073433913.1

14. Deoxycytidine transport in via proton symport
   Deoxycytidine [extracellular space] + H+ [extracellular space] → Deoxycytidine [cytosol] + H+ [cytosol]
   Genes: WP_073433913.1

15. D lactate transport via proton symport
   H+ [extracellular space] + D-Lactate [extracellular space] ⇌ H+ [cytosol] + D-Lactate [cytosol]
   Genes: WP_073436899.1

16. Deoxyribose transport via ABC system
   ATP [cytosol] + H2O [cytosol] + Deoxyribose [extracellular space] → ADP [cytosol] + H+ [cytosol] + Phosphate [cytosol] + Deoxyribose [cytosol]

17. Deoxyuridine transport in via proton symport
   Deoxyuridine [extracellular space] + H+ [extracellular space] → Deoxyuridine [cytosol] + H+ [cytosol]
   Genes: WP_073433913.1

18. Ethanolamine transport via diffusion  extracellular
   Ethanolamine [extracellular space] ⇌ Ethanolamine [cytosol]

19. Glycerol transport via channel
   Glycerol [cytosol] ⇌ Glycerol [extracellular space]
   Genes: WP_073433475.1

20. Glycine reversible transport via proton symport
   Glycine [extracellular space] + H+ [extracellular space] ⇌ Glycine [cytosol] + H+ [cytosol]
   Genes: WP_073433631.1 or WP_073433816.1

21. H2O transport via diffusion
   H2O [extracellular space] ⇌ H2O [cytosol]
   Genes: none (spontaneous)

22. H2St
   Hydrogen sulfide [extracellular space] ⇌ Hydrogen sulfide [cytosol]
   Genes: none (spontaneous)

23. Potassium reversible transport  via proton symport
   H+ [extracellular space] + Potassium [extracellular space] → H+ [cytosol] + Potassium [cytosol]
   Genes: WP_073435987.1 or WP_073435990.1

24. Lactose transport via proton symport
   H+ [extracellular space] + Lactose [extracellular space] ⇌ H+ [cytosol] + Lactose [cytosol]
   Genes: WP_073435566.1

25. LYStiDF
   L-Lysine [extracellular space] ⇌ L-Lysine [cytosol]
   Genes: WP_073435664.1

26. Melibiose transport in via symport
   H+ [extracellular space] + Melibiose [extracellular space] → H+ [cytosol] + Melibiose [cytosol]

27. Sodium proton antiporter  HNA is 11
   Sodium [cytosol] + H+ [extracellular space] → H+ [cytosol] + Sodium [extracellular space]
   Genes: WP_073435611.1 or WP_073435618.1 or WP_073435619.1 or WP_073435620.1 or WP_073435621.1 or WP_073435678.1 or WP_073436234.1 or WP_073436300.1 or WP_073437240.1 or WP_084541640.1 or WP_084541918.1

28. Sodium proton antiporter (H:NA is 1.5)
   2 Sodium [cytosol] + 3 H+ [extracellular space] → 3 H+ [cytosol] + 2 Sodium [extracellular space]
   Genes: WP_073436972.1

29. Ammonia reversible transport
   Ammonium [extracellular space] ⇌ Ammonium [cytosol]
   Genes: WP_073436708.1 (can also be spontaneous)

30. O2 transport  diffusion
   O2 [extracellular space] ⇌ O2 [cytosol]
   Genes: none (spontaneous)

31. Ornithine transport via diffusion
   Ornithine [extracellular space] ⇌ Ornithine [cytosol]
   Genes: WP_073435664.1

32. Phosphate reversible transport via symport
   H+ [extracellular space] + Phosphate [extracellular space] ⇌ H+ [cytosol] + Phosphate [cytosol]
   Genes: WP_073435602.1 or WP_073435952.1

33. Pantothenate sodium symporter
   Sodium [extracellular space] + (R)-Pantothenate [extracellular space] ⇌ Sodium [cytosol] + (R)-Pantothenate [cytosol]
   Genes: WP_073433822.1

34. L proline reversible transport via proton symport
   H+ [extracellular space] + L-Proline [extracellular space] ⇌ H+ [cytosol] + L-Proline [cytosol]
   Genes: WP_073436916.1 or WP_073437350.1 or WP_084541801.1

35. Na+/Proline-L symporter
   Sodium [extracellular space] + L-Proline [extracellular space] → Sodium [cytosol] + L-Proline [cytosol]
   Genes: WP_073437350.1

36. L-serine via sodium symport
   Sodium [extracellular space] + L-Serine [extracellular space] → Sodium [cytosol] + L-Serine [cytosol]
   Genes: WP_073434002.1

37. SO4t4 2
   2 Sodium [extracellular space] + Sulfate [extracellular space] → 2 Sodium [cytosol] + Sulfate [cytosol]
   Genes: WP_073436747.1

38. Succinate transport via proton symport
   H+ [extracellular space] + Succinate [extracellular space] ⇌ H+ [cytosol] + Succinate [cytosol]
   Genes: WP_073435157.1 or WP_073436042.1

39. L-threonine  via sodium symport
   Sodium [extracellular space] + L-Threonine [extracellular space] → Sodium [cytosol] + L-Threonine [cytosol]
   Genes: WP_073434002.1

40. Uracil transport via facilated diffusion
   Uracil [extracellular space] ⇌ Uracil [cytosol]
   Genes: WP_073433493.1

41. Uridine transport in via proton symport
   H+ [extracellular space] + Uridine [extracellular space] → H+ [cytosol] + Uridine [cytosol]
   Genes: WP_073433913.1

Subsystem: Transport, extracellular